One subsystem of EMBL GEMs Pimelobacter simplex VKM Ac 2033D, a genome-scale metabolic model of Pimelobacter simplex VKM Ac 2033D: 11 reactions and 5 genes.
The model file names no subsystems; reactions are grouped by the subsystem or pathway that their identifiers have in BiGG, VMH, KEGG or MetaCyc, so a group may be only a fragment of its pathway.

- H2O + Two disacharide linked murein units, pentapeptide crosslinked tetrapeptide (A2pm->D-ala) (middle of chain) → Two linked disacharide pentapeptide and tetrapeptide murein units (uncrosslinked, middle of chain) in the periplasm. Murein D,D-endopeptidase (murein5px4p) (periplasm), encoded by WP_082003528.1.
- H2O + Three disacharide linked murein units (tetrapeptide crosslinked tetrapeptide (A2pm->D-ala) & tetrapeptide corsslinked tetrapeptide (A2pm->D-ala)) (middle of chain) → Three disacharide linked murein units (tetrapeptide crosslinked tetrapeptide (A2pm->D-ala), one uncrosslinked tetrapaptide) (middle of chain) in the periplasm. Murein D,D-endopeptidase (murein4px4px4p) (periplasm), encoded by WP_082003528.1.
- Three disacharide linked murein units (tetrapeptide crosslinked tetrapeptide (A2pm->D-ala), one uncrosslinked tetrapaptide) (middle of chain) → N-Acetyl-D-glucosamine(anhydrous)N-Acetylmuramyl-tetrapeptide + Two disacharide linked murein units, tetrapeptide corsslinked tetrapeptide (A2pm->D-ala) (middle of chain) in the periplasm. Murein lytic transglycosylase (murein4px4p4p) (periplasm), encoded by KR76_RS05315 [WP_038677108_1].
- N-Acetyl-D-glucosamine(anhydrous)N-Acetylmuramyl-tetrapeptide + H2O → L-alanine-D-glutamate-meso-2,6-diaminoheptanedioate-D-alanine + N-Acetyl-D-glucosamine(anhydrous)N-Acetylmuramic acid in the periplasm. N-Acetyl-D-glucosamine(anhydrous)N-Acetylmuramyl-tetrapeptide amidase (periplasm), encoded by KR76_RS03790 [WP_082003534_1].
- L-alanine-D-glutamate-meso-2,6-diaminoheptanedioate-D-alanine + H2O → L-alanine-D-glutamate-meso-2,6-diaminoheptanedioate + D-Alanine in the periplasm. Tetrapeptide L,D-carboxypeptidase (periplasm), no gene assigned.
- N-Acetyl-D-glucosamine(anhydrous)N-Acetylmuramyl-tetrapeptide + H2O → D-Alanine + N-Acetyl-D-glucosamine(anhydrous)N-Acetylmuramyl-tripeptide in the periplasm. N-Acetyl-D-glucosamine(anhydrous)N-Acetylmuramyl-tetrapeptide L,D-carboxypeptidase (periplasmic), no gene assigned.
- N-Acetyl-D-glucosamine(anhydrous)N-Acetylmuramyl-tripeptide + H2O → L-alanine-D-glutamate-meso-2,6-diaminoheptanedioate + N-Acetyl-D-glucosamine(anhydrous)N-Acetylmuramic acid in the periplasm. N-Acetyl-D-glucosamine(anhydrous)N-Acetylmuramyl-tripeptide amidase (periplasm), encoded by KR76_RS03790 [WP_082003534_1].
- H2O + Two disacharide linked murein units, tetrapeptide corsslinked tetrapeptide (A2pm->D-ala) (middle of chain) → Two linked disacharide tetrapeptide murein units (uncrosslinked, middle of chain) in the periplasm. Murein D,D-endopeptidase (murein4px4p) (periplasm), encoded by WP_082003528.1.
- Two linked disacharide tetrapeptide murein units (uncrosslinked, middle of chain) → 2 N-Acetyl-D-glucosamine(anhydrous)N-Acetylmuramyl-tetrapeptide in the periplasm. Murein lytic transglycosylase (murein4p4p) (periplasm), encoded by KR76_RS05315 [WP_038677108_1].
- H2O + Two disacharide linked murein units, pentapeptide corsslinked tripeptide (A2pm->A2pm) (middle of chain) → Two linked disacharide pentapeptide and tripeptide murein units (uncrosslinked, middle of chain) in the periplasm. Murein L,D-endopeptidase (murein5px3p) (periplasm), encoded by KR76_RS10810 [WP_038678205_1] or KR76_RS30470 [WP_052138325_1].
- Two linked disacharide tetrapeptide and tripeptide murein units (uncrosslinked, middle of chain) → N-Acetyl-D-glucosamine(anhydrous)N-Acetylmuramyl-tripeptide + N-Acetyl-D-glucosamine(anhydrous)N-Acetylmuramyl-tetrapeptide in the periplasm. Murein lytic transglycosylase (murein4p3p) (periplasm), encoded by KR76_RS05315 [WP_038677108_1].

Genes: KR76_RS03790, WP_082003528.1, KR76_RS10810, KR76_RS30470, KR76_RS05315

Subsystem: Murein Recycling